Pathway: Ribosome - Fulvivirga maritima
KEGG pathway fmm03010
Organism: Fulvivirga maritima (Prokaryotes > Bacteria > Bacteroidota > Fulvivirga)
Projected from a reference pathway through KEGG orthologs, so not all of it need apply to this organism.
Class: Genetic Information Processing > Translation

Genes:
  LVD15_01105: 16S ribosomal RNA [K01977]
  LVD15_01130: 16S ribosomal RNA [K01977]
  LVD15_09145: 16S ribosomal RNA [K01977]
  LVD15_09170: 16S ribosomal RNA [K01977]
  LVD15_01090: 23S ribosomal RNA [K01980]
  LVD15_01115: 23S ribosomal RNA [K01980]
  LVD15_09160: 23S ribosomal RNA [K01980]
  LVD15_09185: 23S ribosomal RNA [K01980]
  rpsA (LVD15_14800): 30S ribosomal protein S1 [K02945]
  rpsB (LVD15_11530): 30S ribosomal protein S2 [K02967]
  rpsC (LVD15_10725): 30S ribosomal protein S3 [K02982]
  rpsD (LVD15_10825): 30S ribosomal protein S4 [K02986]
  rpsE (LVD15_10780): 30S ribosomal protein S5 [K02988]
  rpsF (LVD15_15665): 30S ribosomal protein S6 [K02990]
  rpsG (LVD15_04850): 30S ribosomal protein S7 [K02992]
  rpsH (LVD15_10765): 30S ribosomal protein S8 [K02994]
  rpsI (LVD15_11525): 30S ribosomal protein S9 [K02996]
  rpsJ (LVD15_04840): 30S ribosomal protein S10 [K02946]
  rpsK (LVD15_10820): 30S ribosomal protein S11 [K02948]
  rpsL (LVD15_04855): 30S ribosomal protein S12 [K02950]
  rpsM (LVD15_10815): 30S ribosomal protein S13 [K02952]
  rpsN (LVD15_10760): 30S ribosomal protein S14 [K02954]
  rpsO (LVD15_19910): 30S ribosomal protein S15 [K02956]
  LVD15_06025: 30S ribosomal protein S16 [K02959]
  rpsQ (LVD15_10740): 30S ribosomal protein S17 [K02961]
  rpsR (LVD15_15660): 30S ribosomal protein S18 [K02963]
  rpsS (LVD15_10715): 30S ribosomal protein S19 [K02965]
  rpsT (LVD15_01400): 30S ribosomal protein S20 [K02968]
  rpsU (LVD15_06795): 30S ribosomal protein S21 [K02970]
  rplA (LVD15_04885): 50S ribosomal protein L1 [K02863]
  rplB (LVD15_10710): 50S ribosomal protein L2 [K02886]
  rplC (LVD15_10695): 50S ribosomal protein L3 [K02906]
  rplD (LVD15_10700): 50S ribosomal protein L4 [K02926]
  rplE (LVD15_10755): 50S ribosomal protein L5 [K02931]
  rplF (LVD15_10770): 50S ribosomal protein L6 [K02933]
  rplI (LVD15_15655): 50S ribosomal protein L9 [K02939]
  rplJ (LVD15_04880): 50S ribosomal protein L10 [K02864]
  rplK (LVD15_04890): 50S ribosomal protein L11 [K02867]
  rplL (LVD15_04875): 50S ribosomal protein L7/L12 [K02935]
  rplM (LVD15_11520): 50S ribosomal protein L13 [K02871]
  rplN (LVD15_10745): 50S ribosomal protein L14 [K02874]
  rplO (LVD15_10790): 50S ribosomal protein L15 [K02876]
  rplP (LVD15_10730): 50S ribosomal protein L16 [K02878]
  rplQ (LVD15_10835): 50S ribosomal protein L17 [K02879]
  rplR (LVD15_10775): 50S ribosomal protein L18 [K02881]
  rplS (LVD15_06005): 50S ribosomal protein L19 [K02884]
  rplT (LVD15_20015): 50S ribosomal protein L20 [K02887]
  rplU (LVD15_06085): 50S ribosomal protein L21 [K02888]
  rplV (LVD15_10720): 50S ribosomal protein L22 [K02890]
  rplW (LVD15_10705): 50S ribosomal protein L23 [K02892]
  rplX (LVD15_10750): 50S ribosomal protein L24 [K02895]
  LVD15_13570: 50S ribosomal protein L25/general stress protein Ctc [K02897]
  rpmA (LVD15_06080): 50S ribosomal protein L27 [K02899]
  rpmB (LVD15_09320): 50S ribosomal protein L28 [K02902]
  rpmC (LVD15_10735): 50S ribosomal protein L29 [K02904]
  rpmD (LVD15_10785): 50S ribosomal protein L30 [K02907]
  LVD15_10980: type B 50S ribosomal protein L31 [K02909]
  rpmF (LVD15_13430): 50S ribosomal protein L32 [K02911]
  rpmG (LVD15_09325): 50S ribosomal protein L33 [K02913]
  rpmH (LVD15_09105): 50S ribosomal protein L34 [K02914]
  rpmI (LVD15_20010): 50S ribosomal protein L35 [K02916]
  ykgO (LVD15_10810): type B 50S ribosomal protein L36 [K02919]
